Amino sugar and nucleotide sugar metabolism in Candidatus Solibacter usitatus Ellin6076
Subsystem of KBase model GCF_000014905.1, a genome-scale metabolic model of Candidatus Solibacter usitatus Ellin6076. It holds 13 reactions and 30 genes.
The model file names no subsystems; reactions are grouped by the subsystem or pathway that their identifiers have in BiGG, VMH, KEGG or MetaCyc, so a group may be only a fragment of its pathway.

reaction | equation | compartment | EC | gene rule | PMID
N-Acetyl-D-glucosamine-6-phosphate amidohydrolase | H2O + N-Acetyl-D-glucosamine 6-phosphate <=> Acetate + D-Glucosamine phosphate | cytosol | 3.5.1.25 | ACID_RS28375 | -
D-glucosamine-6-phosphate aminohydrolase (ketol isomerizing) | H2O + D-Glucosamine phosphate => NH3 + D-fructose-6-phosphate | cytosol | 3.5.99.6 | ACID_RS19995 or ACID_RS08115 | -
D-Glucosamine 1-phosphate 1,6-phosphomutase | D-Glucosamine1-phosphate <=> D-Glucosamine phosphate | cytosol | 5.4.2.10 | ACID_RS33070 and ACID_RS09760 | -
UDP-N-acetylmuramate:NADP+ oxidoreductase | NADP + UDP-MurNAc <=> NADPH + H+ + UDP-N-acetylglucosamine enolpyruvate | cytosol | 1.1.1.158, 1.3.1.98 | ACID_RS40305 | -
Phosphoenolpyruvate:UDP-N-acetyl-D-glucosamine 1-carboxyvinyl-transferase | UDP-N-acetylglucosamine + Phosphoenolpyruvate <=> Phosphate + UDP-N-acetylglucosamine enolpyruvate | cytosol | 2.5.1.7 | ACID_RS37920 | -
chitobiose N-acetylglucosaminohydrolase | H2O + Chitobiose => 2 N-Acetyl-D-glucosamine | cytosol | 3.2.1.52 | ACID_RS13590 and ACID_RS25520 and ACID_RS11345 and ACID_RS42255 and ACID_RS35430 and ACID_RS33525 | -
Acetyl-CoA:D-glucosamine-1-phosphate N-acetyltransferase | Acetyl-CoA + D-Glucosamine1-phosphate => CoA + H+ + N-Acetyl-D-glucosamine1-phosphate | cytosol | 2.3.1.157 | ACID_RS22275 | -
UTP:N-acetyl-alpha-D-glucosamine-1-phosphate uridylyltransferase | UTP + N-Acetyl-D-glucosamine1-phosphate <=> PPi + UDP-N-acetylglucosamine | cytosol | 2.7.7.23 | ACID_RS22275 | -
UDP-N-acetyl-D-glucosamine 2-epimerase | H2O + UDP-N-acetylglucosamine => UDP + N-Acetyl-D-mannosamine | cytosol | 3.2.1.183, 5.1.3.14 | ACID_RS38175 | -
N-Acetylneuraminate pyruvate-lyase (N-acetyl-D-mannosamine-forming) | Neu5Ac <=> Pyruvate + N-Acetyl-D-mannosamine | cytosol | 2.7.1.59, 4.1.3.3, 4.2.1.66 | ACID_RS00980 | -
phosphoenolpyruvate:N-acetyl-D-mannosamine C-(1-carboxyvinyl)transferase (phosphate-hydrolysing, 2-carboxy-2-oxoethyl-forming) | H2O + Phosphoenolpyruvate + N-Acetyl-D-mannosamine => Phosphate + Neu5Ac | cytosol | 2.5.1.56, 4.1.3.19 | ACID_RS11480 | -
UDP-N-acetyl-D-glucosamine 4-epimerase | UDP-N-acetylglucosamine <=> UDP-N-acetyl-D-galactosamine | cytosol | 5.1.3.2, 5.1.3.7 | ACID_RS37175 and ACID_RS06375 and ACID_RS15420 and ACID_RS09925 and ACID_RS06405 and ACID_RS07415 and ACID_RS02915 and ACID_RS07275 and ACID_RS11495 and ACID_RS30080 and ACID_RS03325 and ACID_RS38530 and ACID_RS22970 | -
UDP-N-acetyl-D-glucosamine 2-epimerase | UDP-N-acetylglucosamine <=> UDP-N-acetyl-D-mannosamine | cytosol | 5.1.3.14 | ACID_RS38175 | -

Genes: ACID_RS00980, ACID_RS38175, ACID_RS37175, ACID_RS06375, ACID_RS15420, ACID_RS09925, ACID_RS06405, ACID_RS07415, ACID_RS02915, ACID_RS07275, ACID_RS11495, ACID_RS30080, ACID_RS03325, ACID_RS38530, ACID_RS22970, ACID_RS28375, ACID_RS11480, ACID_RS19995, ACID_RS08115, ACID_RS40305, ACID_RS37920, ACID_RS13590, ACID_RS25520, ACID_RS11345, ACID_RS42255, ACID_RS35430, ACID_RS33525, ACID_RS22275, ACID_RS33070, ACID_RS09760